Organism: Lichenicoccus roseus. Proteins placed by automatic annotation (unreviewed entries).

Sub-pathway: N(2)-acetyl-L-ornithine from L-glutamate
Step 1 of 4: amino-acid N-acetyltransferase (EC 2.3.1.1); glutamate N-acetyltransferase (EC 2.3.1.35). Genes: argJ (FE263_17665, A0A5R9J3A4)
  L-glutamate + acetyl-CoA = N-acetyl-L-glutamate + CoA + H(+) [RHEA:24292]
  N(2)-acetyl-L-ornithine + L-glutamate = N-acetyl-L-glutamate + L-ornithine [RHEA:15349]
Step 2 of 4: acetylglutamate kinase (EC 2.7.2.8). Genes: argB (FE263_01005, A0A5R9JBD2)
  N-acetyl-L-glutamate + ATP = N-acetyl-L-glutamyl 5-phosphate + ADP [RHEA:14629]
Step 3 of 4: N-acetyl-gamma-glutamyl-phosphate reductase (EC 1.2.1.38). Genes: argC (FE263_16450, A0A5R9J1F6)
  N-acetyl-L-glutamate 5-semialdehyde + phosphate + NADP(+) = N-acetyl-L-glutamyl 5-phosphate + NADPH + H(+) [RHEA:21588]
Step 4 of 4: acetylornithine transaminase (EC 2.6.1.11). Genes: argD (FE263_05675, A0A5R9J5P0)
  N(2)-acetyl-L-ornithine + 2-oxoglutarate = N-acetyl-L-glutamate 5-semialdehyde + L-glutamate [RHEA:18049]

Sub-pathway: carbamoyl phosphate from bicarbonate
Step 1 of 1: carbamoyl-phosphate synthase (glutamine-hydrolyzing) (EC 6.3.5.5). Genes: carA (FE263_01825, A0A5R9J8N9)
  hydrogencarbonate + L-glutamine + 2 ATP + H2O = carbamoyl phosphate + L-glutamate + 2 ADP + phosphate + 2 H(+) [RHEA:18633]
  L-glutamine + H2O = L-glutamate + NH4(+) [RHEA:15889]
Step 1 of 1: carbamoyl-phosphate synthase (glutamine-hydrolyzing) (EC 6.3.5.5); carbamoyl-phosphate synthase (ammonia) (EC 6.3.4.16). Genes: carB (FE263_01830, A0A5R9J8R1)
  hydrogencarbonate + L-glutamine + 2 ATP + H2O = carbamoyl phosphate + L-glutamate + 2 ADP + phosphate + 2 H(+) [RHEA:18633]
  hydrogencarbonate + NH4(+) + 2 ATP = carbamoyl phosphate + 2 ADP + phosphate + 2 H(+) [RHEA:18029]

Sub-pathway: L-arginine from L-ornithine and carbamoyl phosphate
Step 2 of 3: argininosuccinate synthase (EC 6.3.4.5). Genes: argG (FE263_19085, A0A5R9IZT7)
  L-citrulline + L-aspartate + ATP = 2-(N(omega)-L-arginino)succinate + AMP + diphosphate + H(+) [RHEA:10932]
Step 3 of 3: argininosuccinate lyase (EC 4.3.2.1). Genes: argH (FE263_00500, A0A5R9J843)
  2-(N(omega)-L-arginino)succinate = fumarate + L-arginine [RHEA:24020]

Pathway: L-arginine biosynthesis (amino-acid biosynthesis) in Lichenicoccus roseus.
